PRPP biosynthesis

Organism: Brassica rapa ssp. Pekinensis
Source: ChinesecabbageCyc enzyme list, placed on PMN pathways by enzyme name (computationally predicted pathway/genome database)

Identifier: PWY0-662
Synonyms: 5-phosphoribosyl 1-pyrophosphate biosynthesis
Pathway class: Sugar Phosphate Biosynthesis
Linked pathways: D-ribose 5-phosphate -> pentose phosphate pathway (non-oxidative branch) -> ribose phosphorylation
Evidence in the reference record: experimental

Summary (from the reference record of this pathway):
General background: Phosphoribosyl-α-1-diphosphate (PRPP) is the starting point for the de novo biosynthesis of purines (see DENOVOPURINE3-PWY, superpathway of purine nucleotides de novo biosynthesis I) and histidine biosynthesis and is the phosphoribosyl donor involved in the biosynthesis and salvage of pyrimidines (see UMP biosynthesis, pyrimidine salvage pathway) and tryptophan biosynthesis. Therefore PRPP synthases catalyzing PRPP are believed to be essential for all free living organisms [PMID 15820655]. PRPP may be synthesized from ribose 5-phosphate by PRPP synthase or, alternately, by the enzymes phosphopentomutase, ribose 1-phosphokinase (putative), and ribose 1,5-bisphosphokinase as shown in E. coli [PMID 12700258]. About the pathway: The PRPP synthases catalyzing the formation of PRPP from ribose 5-phosphate (RPP) can be divided into two classes. Class 1 comprises the 'classical' PRPP synthases requiring inorganic phosphate (Pi) for maximal activity. Class 2 is a recently discovered novel group of PRPP synthases which do not need Pi for activity, exhibit a low specificity for diphosphoryl donors and lack allosteric regulation [PMID 11278632] [PMID 11604537]. The genes encoding four isoforms of 5-phospho-D-ribosyl alpha-1-diphosphate synthase, i.e. PRPP synthases 1 to 4 have been identified in Arabidopsis thaliana and partially characterized. PRPP synthases 1 and 2 belong to the classic class I and reach maximal activity only when provided with Pi whereas PRPP synthases 3 and 4 were independent of Pi for activity [PMID 10082968]. The occurrence of those two classes of PRPP synthases in plants has been discussed as a functional redundancy that may support the PRPP formation over a wide range and more independent of intracellular Pi concentrations.

Steps:
1. D-ribose 5-phosphate + ATP => H+ + 5-phospho-α-D-ribose 1-diphosphate + AMP (EC 2.7.6.1; PRPPSYN-RXN)
   enzyme: ribose-phosphate diphosphokinase, encoded by BRAA03G022560.3.5C, BRAA09G034120.3.5C, BRAA04G032200.3.5C, BRAA05G003260.3.5C, BRAA05G009750.3.5C, BRAA06G007670.3.5C

Genes (6): BRAA03G022560.3.5C, BRAA09G034120.3.5C, BRAA04G032200.3.5C, BRAA05G003260.3.5C, BRAA05G009750.3.5C, BRAA06G007670.3.5C
